External stimuli response > symbiont > symbiosis signalling pathway > transcription factor (ERN1)
Triticum dicoccoides, MapMan bin assignment (PLAZA 5.0)

Identifier: 26.10.1.7
Parent bin: External stimuli response > symbiont > symbiosis signalling pathway

Genes assigned to this bin (3):
- LOC119367596 (ethylene-responsive transcription factor ERN1-like)
- TRIDC2AG023680
- TRIDC6AG057870
